One subsystem of Gut microbiome atlas model msp_1837, a genome-scale metabolic model of unclassified Alistipes (metagenomic species pangenome msp_1837): 10 reactions.
The model file names no subsystems; reactions are grouped by the subsystem or pathway that their identifiers have in BiGG, VMH, KEGG or MetaCyc, so a group may be only a fragment of its pathway.

- FADH2 + (2E)-Hexadecenoyl-CoA → FAD + Palmitoyl-CoA in the cytosol. Palmitoyl-CoA:oxygen 2-oxidoreductase (EC 1.3.3.6, 1.3.99.3, 1.3.99.13, 1.3.99.-), no gene assigned.
- (S)-3-Hydroxybutyryl-CoA ⇌ H2O + Crotonyl-CoA in the cytosol. (S)-3-Hydroxybutanoyl-CoA hydro-lyase (EC 4.2.1.17), no gene assigned.
- Crotonyl-CoA + FADH2 → FAD + Butyryl-CoA in the cytosol. Butanoyl-CoA:oxygen 2-oxidoreductase (EC 1.3.3.6, 1.3.99.2, 1.3.99.3, 1.3.99.-), no gene assigned.
- FADH2 + (2E)-Octenoyl-CoA → FAD + Octanoyl-CoA in the cytosol. Octanoyl-CoA:oxygen 2-oxidoreductase (EC 1.3.3.6, 1.3.99.3, 1.3.99.13, 1.3.99.-), no gene assigned.
- FADH2 + (2E)-Dodecenoyl-CoA → FAD + Lauroyl-CoA in the cytosol. Lauroyl-CoA:(acceptor) 2,3-oxidoreductase (EC 1.3.3.6, 1.3.99.3, 1.3.99.13, 1.3.99.-), no gene assigned.
- FADH2 + (2E)-Tetradecenoyl-CoA → FAD + Myristoyl-CoA in the cytosol. Tetradecanoyl-CoA:(acceptor) 2,3-oxidoreductase (EC 1.3.3.6, 1.3.99.3, 1.3.99.13, 1.3.99.-), no gene assigned.
- FADH2 + (2E)-Hexenoyl-CoA → FAD + Hexanoyl-CoA in the cytosol. Hexanoyl-CoA:(acceptor) 2,3-oxidoreductase (EC 1.3.3.6, 1.3.99.2, 1.3.99.3, 1.3.99.13, 1.3.99.-), no gene assigned.
- FADH2 + (2E)-Decenoyl-CoA → FAD + Decanoyl-CoA in the cytosol. Decanoyl-CoA:(acceptor) 2,3-oxidoreductase (EC 1.3.3.6, 1.3.99.3, 1.3.99.13, 1.3.99.-), no gene assigned.
- NADH + H+ + RCHO → NAD + 1-Alcohol in the cytosol. primary_alcohol:NAD+ oxidoreductase (EC 1.1.1.1, 1.1.1.71), no gene assigned.
- NAD + Reduced rubredoxin ⇌ NADH + H+ + Oxidized rubredoxin in the cytosol. Rubredoxin:NAD+ oxidoreductase (EC 1.18.1.1, 1.18.1.4), no gene assigned.

Subsystem: Fatty Acid Degradation